Cysteine and methionine metabolism - Neopusillimonas aestuarii
KEGG pathway pud00270
Organism: Neopusillimonas aestuarii (Prokaryotes > Bacteria > Betaproteobacteria > Neopusillimonas)
The steps and any description are KEGG's general ones. This genome's genes are matched to them by orthology.
Only part of this genome's gene assignments is listed here.
Class: Metabolism > Amino acid metabolism

[Methionine biosynthesis, aspartate => homoserine => methionine (module M00017, partly present)]
Step 1: L-Aspartate => 4-Phospho-L-aspartate. ATP + L-Aspartate <=> ADP + 4-Phospho-L-aspartate (R00480, EC 2.7.2.4). Catalysed by aspartate kinase: G9Q38_13265.
Step 2: 4-Phospho-L-aspartate => L-Aspartate 4-semialdehyde. L-Aspartate 4-semialdehyde + Orthophosphate + NADP+ <=> 4-Phospho-L-aspartate + NADPH + H+ (R02291, EC 1.2.1.11). Catalysed by aspartate-semialdehyde dehydrogenase: asd (G9Q38_10200).
Step 3: L-Aspartate 4-semialdehyde <=> L-Homoserine. L-Homoserine + NAD+ <=> L-Aspartate 4-semialdehyde + NADH + H+ (R01773, EC 1.1.1.3). Catalysed by homoserine dehydrogenase: G9Q38_12735. Alternatively: L-Homoserine + NADP+ <=> L-Aspartate 4-semialdehyde + NADPH + H+ (R01775, EC 1.1.1.3). Catalysed by homoserine dehydrogenase: G9Q38_12735.
Step 4: L-Homoserine <=> O-Succinyl-L-homoserine. Succinyl-CoA + L-Homoserine <=> CoA + O-Succinyl-L-homoserine (R01777, EC 2.3.1.46). Catalysed by homoserine O-acetyltransferase/O-succinyltransferase: G9Q38_15145.
Step 5: O-Succinyl-L-homoserine => L-Cystathionine. Reaction R03260.
Step 6: From the product of step 3: L-Homoserine => O-Phospho-L-homoserine. Reaction R01771.
Step 7: O-Phospho-L-homoserine => L-Cystathionine. Reaction R13363.
Step 8: L-Cystathionine => L-Homocysteine. L-Cystathionine + H2O <=> L-Homocysteine + Ammonia + Pyruvate (R01286, EC 4.4.1.13). Catalysed by cysteine-S-conjugate beta-lyase: G9Q38_02825, metC (G9Q38_02940).
Step 9: L-Homocysteine => L-Methionine. 5-Methyltetrahydrofolate + L-Homocysteine <=> Tetrahydrofolate + L-Methionine (R00946, EC 2.1.1.13). Catalysed by 5-methyltetrahydrofolate--homocysteine methyltransferase: metH (G9Q38_05650). Alternatively: 5-Methyltetrahydropteroyltri-L-glutamate + L-Homocysteine <=> Tetrahydropteroyltri-L-glutamate + L-Methionine (R04405, EC 2.1.1.14). Catalysed by 5-methyltetrahydropteroyltriglutamate--homocysteine methyltransferase: G9Q38_00900, metE (G9Q38_12040).

[Methionine degradation (module M00035, partly present)]
Step 1: L-Methionine => S-Adenosyl-L-methionine. Orthophosphate + Diphosphate + S-Adenosyl-L-methionine <=> ATP + L-Methionine + H2O (R00177, EC 2.5.1.6). Catalysed by S-adenosylmethionine synthetase: G9Q38_05100.
Step 2: S-Adenosyl-L-methionine => S-Adenosyl-L-homocysteine. Reaction R04858.
Step 3: S-Adenosyl-L-homocysteine => L-Homocysteine. S-Adenosyl-L-homocysteine + H2O <=> Adenosine + L-Homocysteine (R00192, EC 3.13.2.1). Catalysed by adenosylhomocysteinase: G9Q38_05110.
Step 4: L-Serine + L-Homocysteine => L-Cystathionine. Reaction R01290.

[Further reactions]
5'-Methylthioadenosine => 5-Methylthio-D-ribose. 5'-Methylthioadenosine + H2O <=> Adenine + 5-Methylthio-D-ribose (R01401, EC 3.2.2.9). Catalysed by adenosylhomocysteine nucleosidase: G9Q38_14890.
5'-Methylthioadenosine => S-Methyl-5-thio-D-ribose 1-phosphate. 5'-Methylthioadenosine + Orthophosphate <=> Adenine + S-Methyl-5-thio-D-ribose 1-phosphate (R01402, EC 2.4.2.28). Catalysed by 5'-methylthioadenosine phosphorylase: G9Q38_14950; purine-nucleoside/S-methyl-5'-thioadenosine phosphorylase / adenosine deaminase: pgeF (G9Q38_12915).
4-Methylthio-2-oxobutanoic acid => L-Methionine. 4-Methylthio-2-oxobutanoic acid + L-Glutamate <=> L-Methionine + 2-Oxoglutarate (R07396, EC 2.6.1.57). Catalysed by aromatic-amino-acid transaminase: G9Q38_06315, G9Q38_09985.
S-Adenosyl-L-homocysteine => S-Ribosyl-L-homocysteine. S-Adenosyl-L-homocysteine + H2O <=> S-Ribosyl-L-homocysteine + Adenine (R00194, EC 3.2.2.9). Catalysed by adenosylhomocysteine nucleosidase: G9Q38_14890.
L-Serine <=> O-Acetyl-L-serine. L-Serine + Acetyl-CoA <=> O-Acetyl-L-serine + CoA (R00586, EC 2.3.1.30). Catalysed by serine O-acetyltransferase: G9Q38_14155.
Methanethiol => L-Methionine. O-Acetyl-L-homoserine + Methanethiol <=> L-Methionine + Acetate (R00651, EC 2.5.1.49). Catalysed by O-acetylhomoserine (thiol)-lyase: G9Q38_09475, G9Q38_14400.
5'-Methylthioadenosine => 5'-S-Methyl-5'-thioinosine. 5'-Methylthioadenosine + H2O <=> 5'-S-Methyl-5'-thioinosine + Ammonia (R09660, EC 3.5.4.31). Catalysed by 5-methylthioadenosine/S-adenosylhomocysteine deaminase: G9Q38_09620.
S-Inosyl-L-homocysteine => S-Adenosyl-L-homocysteine. S-Adenosyl-L-homocysteine + H2O <=> S-Inosyl-L-homocysteine + Ammonia (R00193, EC 3.5.4.28). Catalysed by 5-methylthioadenosine/S-adenosylhomocysteine deaminase: G9Q38_09620.
L-Homoserine => O-Acetyl-L-homoserine. Acetyl-CoA + L-Homoserine <=> CoA + O-Acetyl-L-homoserine (R01776, EC 2.3.1.31). Catalysed by homoserine O-acetyltransferase/O-succinyltransferase: G9Q38_15145.
O-Acetyl-L-homoserine => L-Homocysteine. O-Acetyl-L-homoserine + Hydrogen sulfide <=> L-Homocysteine + Acetate (R01287, EC 2.5.1.49). Catalysed by O-acetylhomoserine (thiol)-lyase: G9Q38_09475, G9Q38_14400.
O-Acetyl-L-homoserine => L-Homocysteine. O-Acetyl-L-homoserine + Thiosulfate + Thioredoxin + H+ <=> L-Homocysteine + Sulfite + Thioredoxin disulfide + Acetate (R02026). Catalysed by O-acetylhomoserine (thiol)-lyase: G9Q38_09475, G9Q38_14400.
2-Oxobutanoate <=> (S)-2-Aminobutanoate. (S)-2-Aminobutanoate + 2-Oxoglutarate <=> 2-Oxobutanoate + L-Glutamate (R10991, EC 2.6.1.42). Catalysed by branched-chain amino acid aminotransferase: G9Q38_12075.
(S)-2-Aminobutanoate => gamma-L-Glutamyl-L-2-aminobutyrate. ATP + L-Glutamate + (S)-2-Aminobutanoate <=> ADP + Orthophosphate + gamma-L-Glutamyl-L-2-aminobutyrate (R10993, EC 6.3.2.2). Catalysed by glutamate---cysteine ligase: G9Q38_15160.
L-Cysteine <=> Pyruvate. L-Cysteine + H2O <=> Hydrogen sulfide + Pyruvate + Ammonia (R00782, EC 4.4.1.13). Catalysed by cysteine-S-conjugate beta-lyase: G9Q38_02825, metC.
Mercaptopyruvate => Pyruvate. Mercaptopyruvate + Thioredoxin <=> Hydrogen sulfide + Pyruvate + Thioredoxin disulfide (R03105, EC 2.8.1.2). Catalysed by thiosulfate/3-mercaptopyruvate sulfurtransferase: G9Q38_12815.
L-Cystine => Thiocysteine. L-Cystine + H2O <=> Pyruvate + Ammonia + Thiocysteine (R02408, EC 4.4.1.13). Catalysed by cysteine-S-conjugate beta-lyase: G9Q38_02825, metC.
O-Phospho-L-serine <=> 3-Phosphonooxypyruvate. O-Phospho-L-serine + 2-Oxoglutarate <=> 3-Phosphonooxypyruvate + L-Glutamate (R04173, EC 2.6.1.52). Catalysed by phosphoserine aminotransferase: serC (G9Q38_08990).
3-Phosphonooxypyruvate <=> 3-Phospho-D-glycerate. 3-Phospho-D-glycerate + NAD+ <=> 3-Phosphonooxypyruvate + NADH + H+ (R01513, EC 1.1.1.95). Catalysed by D-3-phosphoglycerate dehydrogenase / 2-oxoglutarate reductase: serA (G9Q38_06375).
O-Acetyl-L-serine => S-Sulfo-L-cysteine. O-Acetyl-L-serine + Thiosulfate <=> S-Sulfo-L-cysteine + Acetate (R03132, EC 2.5.1.144). Catalysed by S-sulfo-L-cysteine synthase (O-acetyl-L-serine-dependent): cysM (G9Q38_09050).
(2R)-3-Sulfolactate <=> 3-Sulfopyruvate. (2R)-3-Sulfolactate + NAD+ <=> 3-Sulfopyruvate + NADH + H+ (R07136, EC 1.1.1.37). Catalysed by malate dehydrogenase: G9Q38_13005.
